AGORA2 Acetatifactor muris GP69: Purine catabolism
Organism: Acetatifactor muris GP69
8 reactions and 5 genes.

1. 5aizc decarboxylase (5AIZCDC), EC 4.1.1.21
   5-amino-1-(5-phospho-D-ribosyl)imidazole-4-carboxylate + H+ -> 5-amino-1-(5-phospho-D-ribosyl)imidazole + CO2  (cytosol)
   Genes: (unknown gene and BN2512_RS16095) or BN2512_RS16095

2. 5-Nucleotidase (IMP) (NTD11), EC 3.1.3.5, 3.1.3.99
   H2O + IMP -> Inosine + phosphate  (cytosol)
   Genes: BN2512_RS14930 or BN2512_RS04195

3. Purine-Nucleoside Phosphorylase (Inosine) (PUNP5), EC 2.4.2.1, 2.4.2.15
   Inosine + phosphate <-> Hypoxanthine + alpha-D-Ribose 1-phosphate  (cytosol)
   Genes: BN2512_RS25150

4. Purine-Nucleoside Phosphorylase (Deoxyinosine) (PUNP6), EC 2.4.2.1, 2.4.2.4
   Deoxyinosine + phosphate <-> 2-Deoxy-D-ribose 1-phosphate + Hypoxanthine  (cytosol)
   Genes: BN2512_RS25150

5. Purine-Nucleoside Phosphorylase (Deoxyadenosine) (PUNP2), EC 2.4.2.1
   2-deoxyadenosine + phosphate <-> 2-Deoxy-D-ribose 1-phosphate + Adenine  (cytosol)
   Genes: BN2512_RS25150

6. Purine-Nucleoside Phosphorylase (Deoxyguanosine) (PUNP4), EC 2.4.2.1, 2.4.2.4
   Deoxyguanosine + phosphate <-> 2-Deoxy-D-ribose 1-phosphate + Guanine  (cytosol)
   Genes: BN2512_RS25150

7. Purine-Nucleoside Phosphorylase (Guanosine) (PUNP3), EC 2.4.2.1, 2.4.2.15
   Guanosine + phosphate <-> Guanine + alpha-D-Ribose 1-phosphate  (cytosol)
   Genes: BN2512_RS25150

8. Xanthine phosphoribosyltransferase, reversible (XPPTr), EC 2.4.2.22, 2.4.2.8
   Diphosphate + Xanthosine 5-phosphate <-> 5-Phospho-alpha-D-ribose 1-diphosphate + Xanthine  (cytosol)
   Genes: BN2512_RS18155